Biotin metabolism - Bombus impatiens (common eastern bumble bee)
KEGG pathway bim00780
Organism: Bombus impatiens (common eastern bumble bee) (Eukaryotes > Animals > Insects > Hymenoptera)
The steps and any description are KEGG's general ones. This genome's genes are matched to them by orthology.
Class: Metabolism > Metabolism of cofactors and vitamins

Biotin (vitamin H or vitamin B7) is the essential cofactor of biotin-dependent carboxylases, such as pyruvate carboxylase and acetyl-CoA carboxylase. Mammals cannot synthesize biotin, while in bacteria, fungi, and plants it is synthesized from pimelate thioester through different pathways. In E. coli and many organisms, pimelate thioester is derived from malonyl-ACP. The pathway starts with the methylation to malonyl-ACP methyl ester, followed by the fatty acid chain elongation cycle to form pimeloyl-ACP methyl ester, which is then demethylated to form pimeloyl-ACP. Pimeloyl-ACP is converted to biotin through the final four steps in the biotin bicyclic ring assembly, which are conserved among biotin-producing organisms. In B. subtilis, biotin is derived from pimeloyl-ACP formed by oxidative cleavage of long-chain acyl-ACPs. Some bacteria synthesize biotin from pimeloyl-CoA derived from pimelate. Biotin is covalently attached to biotin-dependent carboxylase by biotin protein ligase, also known as holocarboxylase synthase in mammals, to form an active holocarboxylase. After degradation of the biotinylated carboxylase into biocytin, it is further degraded by biotinidase to release free biotin, which is recycled in holocarboxylase synthesis. Biotin is catabolized by beta-oxidation of the valeric acid side chain or oxidation of sulfur in the heterocyclic ring.

Reactions
- Malonyl-[acp] methyl ester => 3-Ketoglutaryl-[acp] methyl ester. Malonyl-[acp] methyl ester + Malonyl-[acyl-carrier protein] <=> 3-Ketoglutaryl-[acp] methyl ester + CO2 + Acyl-carrier protein (R10115, EC 2.3.1.179). Catalysed by 3-oxoacyl-[acyl-carrier-protein] synthase II: 100742392.
- Glutaryl-[acp] methyl ester => 3-Ketopimeloyl-[acp] methyl ester. Glutaryl-[acp] methyl ester + Malonyl-[acyl-carrier protein] <=> 3-Ketopimeloyl-[acp] methyl ester + CO2 + Acyl-carrier protein (R10119, EC 2.3.1.179). Catalysed by 3-oxoacyl-[acyl-carrier-protein] synthase II: 100742392.
- Biotin => Biotinyl-5'-AMP. ATP + Biotin <=> Diphosphate + Biotinyl-5'-AMP (R01074, EC 6.3.4.10, 6.3.4.11, 6.3.4.15, 6.3.4.9). Catalysed by biotin---protein ligase: Hcs (100741269).
- Biotinyl-5'-AMP => Holo-[carboxylase]. Biotinyl-5'-AMP + Apo-[carboxylase] <=> AMP + Holo-[carboxylase] (R05145, EC 6.3.4.10, 6.3.4.11, 6.3.4.15, 6.3.4.9). Catalysed by biotin---protein ligase: Hcs.
